Pentose phosphate pathway in Aureimonas phyllosphaerae L9 753 KACC 16231 DSM 25026
Subsystem of EMBL GEMs Aureimonas phyllosphaerae L9 753 KACC 16231 DSM 25026, a genome-scale metabolic model of Aureimonas phyllosphaerae L9 753 KACC 16231 DSM 25026. It holds 13 reactions and 19 genes.
The model file names no subsystems; reactions are grouped by the subsystem or pathway that their identifiers have in BiGG, VMH, KEGG or MetaCyc, so a group may be only a fragment of its pathway.

1. Sedoheptulose 1,7-bisphosphate D-glyceraldehyde-3-phosphate-lyase, EC 4.1.2.13
   Sedoheptulose 1,7-bisphosphate <-> Dihydroxyacetone phosphate + D-Erythrose 4-phosphate  (cytosol)
   Genes: WP_090960363.1

2. Transaldolase, EC 2.2.1.2
   Glyceraldehyde 3-phosphate + Sedoheptulose 7-phosphate <-> D-Erythrose 4-phosphate + D-Fructose 6-phosphate  (cytosol)
   Genes: WP_090961481.1

3. Transketolase, EC 2.2.1.1
   D-Erythrose 4-phosphate + D-Xylulose 5-phosphate <-> D-Fructose 6-phosphate + Glyceraldehyde 3-phosphate  (cytosol)
   Genes: WP_090960357.1 or WP_090962657.1 or (WP_090964260.1 and WP_090964262.1)

4. Transketolase, EC 2.2.1.1
   Alpha-D-Ribose 5-phosphate + D-Xylulose 5-phosphate <-> Glyceraldehyde 3-phosphate + Sedoheptulose 7-phosphate  (cytosol)
   Genes: WP_090960357.1 or WP_090962657.1 or (WP_090964260.1 and WP_090964262.1)

5. Glucose 6-phosphate dehydrogenase, EC 1.1.1.49
   D-Glucose 6-phosphate + NADP+ <-> 6-phospho-D-glucono-1,5-lactone + H+ + NADPH  (cytosol)
   Genes: WP_090959939.1 or WP_090962913.1

6. 6-phosphogluconolactonase, EC 3.1.1.31
   6-phospho-D-glucono-1,5-lactone + H2O -> 6-Phospho-D-gluconate + H+  (cytosol)
   Genes: WP_090962912.1

7. 6-phosphogluconate dehydratase, EC 4.2.1.12
   6-Phospho-D-gluconate -> 2-Dehydro-3-deoxy-D-gluconate 6-phosphate + H2O  (cytosol)
   Genes: WP_090962911.1

8. 2-dehydro-3-deoxy-phosphogluconate aldolase, EC 4.1.2.55
   2-Dehydro-3-deoxy-D-gluconate 6-phosphate -> Glyceraldehyde 3-phosphate + Pyruvate  (cytosol)
   Genes: WP_090960728.1

9. Phosphogluconate dehydrogenase, EC 1.1.1.44
   6-Phospho-D-gluconate + NADP+ -> CO2 + NADPH + D-Ribulose 5-phosphate  (cytosol)
   Genes: WP_090962659.1 or WP_090965780.1

10. Ribulose 5-phosphate 3-epimerase, EC 5.1.3.1
   D-Ribulose 5-phosphate <-> D-Xylulose 5-phosphate  (cytosol)
   Genes: WP_090962605.1

11. Ribose-5-phosphate isomerase, EC 5.3.1.6
   Alpha-D-Ribose 5-phosphate <-> D-Ribulose 5-phosphate  (cytosol)
   Genes: WP_090958954.1 or WP_090959730.1 or WP_090960352.1 or WP_090963725.1

12. Glucose 6 phosphate isomerase, EC 5.3.1.9
   D-Glucose 6-phosphate <-> Beta D glucose 6 phosphate  (cytosol)
   Genes: WP_090962541.1

13. Beta-D-Glucose-6-phosphate NADP+ 1-oxoreductase, EC 1.1.1.49
   NADP+ + Beta D glucose 6 phosphate -> 6-phospho-D-glucono-1,5-lactone + H+ + NADPH  (cytosol)
   Genes: WP_090962913.1

Genes: WP_090960728.1, WP_090962911.1, WP_090960363.1, WP_090962913.1, WP_090959939.1, WP_090962541.1, WP_090962659.1, WP_090965780.1, WP_090962912.1, WP_090962605.1, WP_090958954.1, WP_090959730.1, WP_090960352.1, WP_090963725.1, WP_090961481.1, WP_090960357.1, WP_090962657.1, WP_090964260.1, WP_090964262.1